Protein biosynthesis > ribosome biogenesis > rRNA biosynthesis > post-transcriptional rRNA modification > methylation > C/D small nucleolar ribonucleoprotein (snoRNP) rRNA methylation complex > snoRNP scaffold component Nop58
Pisum sativum, MapMan bin assignment (PLAZA 5.0)

Identifier: 17.1.1.2.1.5.3
Parent bin: Protein biosynthesis > ribosome biogenesis > rRNA biosynthesis > post-transcriptional rRNA modification > methylation > C/D small nucleolar ribonucleoprotein (snoRNP) rRNA methylation complex

Genes assigned to this bin (2):
- Psat2g182360
- Psat7g140200
